EMBL GEMs Sphingobacterium deserti ACCC 05744: Pentose phosphate pathway
Organism: Sphingobacterium deserti ACCC 05744
10 reactions and 9 genes.
The model file names no subsystems; reactions are grouped by the subsystem or pathway that their identifiers have in BiGG, VMH, KEGG or MetaCyc, so a group may be only a fragment of its pathway.

reaction | equation | compartment | EC | gene rule | PMID
2-dehydro-3-deoxy-phosphogluconate aldolase | 2-Dehydro-3-deoxy-D-gluconate 6-phosphate -> Glyceraldehyde 3-phosphate + Pyruvate | cytosol | 4.1.2.55 | WP_037497541.1 | -
Transaldolase | Glyceraldehyde 3-phosphate + Sedoheptulose 7-phosphate <-> D-Erythrose 4-phosphate + D-Fructose 6-phosphate | cytosol | 2.2.1.2 | WP_037500032.1 | -
Sedoheptulose 1,7-bisphosphate D-glyceraldehyde-3-phosphate-lyase | Sedoheptulose 1,7-bisphosphate <-> Dihydroxyacetone phosphate + D-Erythrose 4-phosphate | cytosol | 4.1.2.13 | WP_037503620.1 | -
Transketolase | D-Erythrose 4-phosphate + D-Xylulose 5-phosphate <-> D-Fructose 6-phosphate + Glyceraldehyde 3-phosphate | cytosol | 2.2.1.1 | WP_037499511.1 and WP_037499514.1 | -
Transketolase | Alpha-D-Ribose 5-phosphate + D-Xylulose 5-phosphate <-> Glyceraldehyde 3-phosphate + Sedoheptulose 7-phosphate | cytosol | 2.2.1.1 | WP_037499511.1 and WP_037499514.1 | -
Phosphofructokinase (s7p) | ATP + Sedoheptulose 7-phosphate -> ADP + H+ + Sedoheptulose 1,7-bisphosphate | cytosol | 2.7.1.11 | WP_037497094.1 | -
Glucose 6-phosphate dehydrogenase | D-Glucose 6-phosphate + NADP+ <-> 6-phospho-D-glucono-1,5-lactone + H+ + NADPH | cytosol | 1.1.1.49 | - | -
6-phosphogluconolactonase | 6-phospho-D-glucono-1,5-lactone + H2O -> 6-Phospho-D-gluconate + H+ | cytosol | 3.1.1.31 | WP_052072023.1 | -
Ribose-5-phosphate isomerase | Alpha-D-Ribose 5-phosphate <-> D-Ribulose 5-phosphate | cytosol | 5.3.1.6 | WP_037495731.1 | -
Ribulose 5-phosphate 3-epimerase | D-Ribulose 5-phosphate <-> D-Xylulose 5-phosphate | cytosol | 5.1.3.1 | WP_037494193.1 | -

Genes: WP_037497541.1, WP_037503620.1, WP_037497094.1, WP_052072023.1, WP_037494193.1, WP_037495731.1, WP_037500032.1, WP_037499511.1, WP_037499514.1